A KEGG organism pathway
Organism: Dietzia cinnamea (Prokaryotes > Bacteria > Actinomycetota > Dietzia)
Derived from the reference map by orthology, which does not show that the pathway is active here.
Only part of this genome's gene assignments is listed here.

Genes
* secA (VYL96_04825): preprotein translocase subunit SecA [K03070; EC 7.4.2.8]
* secA2 (VYL96_07140): preprotein translocase subunit SecA [K03070; EC 7.4.2.8]
* secE (VYL96_12105): preprotein translocase subunit SecE [K03073]
* secF (VYL96_08410): preprotein translocase subunit SecF [K03074]
* secG (VYL96_08160): preprotein translocase subunit SecG [K03075]
* secY (VYL96_11655): preprotein translocase subunit SecY [K03076]
* ffh (VYL96_09015): signal recognition particle subunit SRP54 [K03106; EC 3.6.5.4]
* ftsY (VYL96_09035): fused signal recognition particle receptor [K03110]
* tatA (VYL96_07770): sec-independent protein translocase protein TatA [K03116]
* tatB (VYL96_09735): sec-independent protein translocase protein TatB [K03117]
* tatC (VYL96_07765): sec-independent protein translocase protein TatC [K03118]
* yajC (VYL96_08420): preprotein translocase subunit YajC [K03210]
* yidC (VYL96_13440): YidC/Oxa1 family membrane protein insertase [K03217]
* yidC (VYL96_16845): YidC/Oxa1 family membrane protein insertase [K03217]

This pathway is Bacterial secretion system - Dietzia cinnamea.
KEGG pathway dcd03070
Class: Environmental Information Processing > Membrane transport
